Organism: Allobosea vaviloviae. Proteins placed by automatic annotation (unreviewed entries).

Sub-pathway: ADP-L-glycero-beta-D-manno-heptose from D-glycero-beta-D-manno-heptose 7-phosphate
Step 3 of 4: D-glycero-beta-D-manno-heptose 1-phosphate adenylyltransferase (EC 2.7.7.70); D-glycero-beta-D-manno-heptose-7-phosphate kinase (EC 2.7.1.167). Genes: hldE (AE618_06880, A0A0N0MC52)
  D-glycero-beta-D-manno-heptose 1-phosphate + ATP + H(+) = ADP-D-glycero-beta-D-manno-heptose + diphosphate [RHEA:27465]
  D-glycero-beta-D-manno-heptose 7-phosphate + ATP = D-glycero-beta-D-manno-heptose 1,7-bisphosphate + ADP + H(+) [RHEA:27473]
Step 4 of 4: ADP-glyceromanno-heptose 6-epimerase (EC 5.1.3.20). Genes: hldD (AE618_06885, A0A0N0MBX1)
  ADP-D-glycero-beta-D-manno-heptose = ADP-L-glycero-beta-D-manno-heptose [RHEA:17577]

Pathway: ADP-L-glycero-beta-D-manno-heptose biosynthesis (nucleotide-sugar biosynthesis) in Allobosea vaviloviae.
